A KEGG organism pathway
Organism: Phalacrocorax carbo (great cormorant) (Eukaryotes > Animals > Birds > other Neoaves)
The steps and any description are KEGG's general ones. This genome's genes are matched to them by orthology.

## Interactions and regulation (reference wiring, genes placed by orthology)
Key: -> activation, -| inhibition, => induced expression, =| repressed expression, --- binding, -+- dissociation, ..> indirect effect, -/- lost interaction, ... state change.
GPR161 -> 3',5'-Cyclic AMP
3',5'-Cyclic AMP -> PRKACB
PRKACB --- CSNK1A1 group (CSNK1A1, CSNK1G1, CSNK1G2, CSNK1G3, CSNK1D, CSNK1E)
PRKACB -> GLI1/GLI2/GLI3 (phosphorylation)
GLI1/GLI2/GLI3 --- SUFU; KIF7
HHATL -| HHAT
IQCE --- the complex of EFCAB7 + EVC/EVC2
KIF3A -> GLI1/GLI2/GLI3
PTCH1 --- BOC/CDON
GRK3 --- CSNK1A1 group
GLI1/GLI2/GLI3 =| GLI1/GLI2/GLI3; PTCH1; HHIP; CCND1/CCND2
CUL1 --- FBXW11/BTRC
The complex of CUL1 + FBXW11/BTRC ubiquitinates GLI1/GLI2/GLI3
SMURF2/104051434 [SMURF] ubiquitinates PTCH1
SPOP ubiquitinates SUFU
SPOP ubiquitinates GLI1/GLI2/GLI3
GLI1/GLI2/GLI3 => GLI1/GLI2/GLI3; PTCH1; HHIP; CCND1/CCND2

## Genes
PTCH1 (104049532): protein patched homolog 1 [K06225]
GPR161 (104039663): G-protein coupled receptor 161 [K08439]
PRKACB (104040020): cAMP-dependent protein kinase catalytic subunit beta-like [K04345; EC 2.7.11.11]
CSNK1A1 (104042309): casein kinase I isoform alpha isoform X1 [K08957; EC 2.7.11.1]
CSNK1G1 (104044728): casein kinase I isoform gamma-3 [K08958; EC 2.7.11.1]
CSNK1G2 (104045725): casein kinase I isoform gamma-2-like [K08958; EC 2.7.11.1]
CSNK1G3 (104052838): casein kinase I isoform gamma-3-like [K08958; EC 2.7.11.1]
CSNK1D (104040240): casein kinase I isoform delta isoform X1 [K08959; EC 2.7.11.1]
CSNK1E (104046601): casein kinase I isoform epsilon [K08960; EC 2.7.11.1]
GLI1 (104042222): LOW QUALITY PROTEIN: zinc finger protein GLI1 [K16797]
GLI2 (104052365): LOW QUALITY PROTEIN: zinc finger protein GLI2 [K16798]
GLI3 (104041095): transcriptional activator GLI3 isoform X1 [K06230]
SUFU (104046439): suppressor of fused homolog [K06229]
KIF7 (104047062): LOW QUALITY PROTEIN: kinesin-like protein KIF7 [K18806]
HHIP (104047539): hedgehog-interacting protein [K06231]
CCND1 (104051640): G1/S-specific cyclin-D1 [K04503]
CCND2 (104047027): G1/S-specific cyclin-D2 [K10151]
CUL1 (104052171): cullin-1 [K03347]
FBXW11 (104044913): F-box/WD repeat-containing protein 11 [K03362]
BTRC (104045563): F-box/WD repeat-containing protein 1A [K03362]
HHAT (104047667): protein-cysteine N-palmitoyltransferase HHAT [K24678; EC 2.3.1.-]
HHATL (104051120): protein-cysteine N-palmitoyltransferase HHAT-like protein [K24679]
DISP1 (104039500): protein dispatched homolog 1 [K24680]
SCUBE2 (104045493): signal peptide, CUB and EGF-like domain-containing protein 2 [K24706]
BOC (104042588): brother of CDO [K20020]
CDON (104041451): LOW QUALITY PROTEIN: cell adhesion molecule-related/down-regulated by oncogenes [K20033]
MOSMO (104043918): uncharacterized protein C16orf52 homolog [K23663]
MGRN1 (104039562): E3 ubiquitin-protein ligase MGRN1 [K10604; EC 2.3.2.27]
104051434: E3 ubiquitin-protein ligase SMURF1 [K04678; EC 2.3.2.26]
SMURF2 (104053368): LOW QUALITY PROTEIN: E3 ubiquitin-protein ligase SMURF2 [K04678; EC 2.3.2.26]
GRK3 (104052698): beta-adrenergic receptor kinase 2 [K00910; EC 2.7.11.15]
EVC (104052691): LOW QUALITY PROTEIN: ellis-van Creveld syndrome protein [K19605]
EVC2 (104050228): limbin [K19608]
EFCAB7 (104041092): EF-hand calcium-binding domain-containing protein 7 [K23852]
IQCE (104043422): IQ domain-containing protein E [K24677]
KIF3A (104042876): kinesin-like protein KIF3A [K10394]
SPOP (104042752): speckle-type POZ protein [K10523]

The pathway described above: Hedgehog signaling pathway - Phalacrocorax carbo (great cormorant)
KEGG pathway pcao04340
Class: Environmental Information Processing > Signal transduction
